L-histidine biosynthesis in Alkalicoccus urumqiensis

Class: Amino-acid biosynthesis. Proteins placed by automatic annotation (unreviewed entries).

Sub-pathway: L-histidine from 5-phospho-alpha-D-ribose 1-diphosphate
Step 1 of 9: ATP phosphoribosyltransferase (EC 2.4.2.17). Genes: hisG (C6I21_08705, A0A2P6MH31)
  1-(5-phospho-beta-D-ribosyl)-ATP + diphosphate = 5-phospho-alpha-D-ribose 1-diphosphate + ATP [RHEA:18473]
Step 3 of 9: phosphoribosyl-AMP cyclohydrolase (EC 3.5.4.19); phosphoribosyl-ATP diphosphatase (EC 3.6.1.31). Genes: hisI (C6I21_08675, A0A2P6MHC3)
  1-(5-phospho-beta-D-ribosyl)-5'-AMP + H2O = 1-(5-phospho-beta-D-ribosyl)-5-[(5-phospho-beta-D-ribosylamino)methylideneamino]imidazole-4-carboxamide [RHEA:20049]
  1-(5-phospho-beta-D-ribosyl)-ATP + H2O = 1-(5-phospho-beta-D-ribosyl)-5'-AMP + diphosphate + H(+) [RHEA:22828]
Step 4 of 9: 1-(5-phosphoribosyl)-5-[(5-phosphoribosylamino)methylideneamino]imidazole-4-carboxamide isomerase (EC 5.3.1.16). Genes: hisA (C6I21_08685, A0A2P6MH44)
  1-(5-phospho-beta-D-ribosyl)-5-[(5-phospho-beta-D-ribosylamino)methylideneamino]imidazole-4-carboxamide = 5-[(5-phospho-1-deoxy-D-ribulos-1-ylimino)methylamino]-1-(5-phospho-beta-D-ribosyl)imidazole-4-carboxamide [RHEA:15469]
Step 5 of 9: imidazole glycerol-phosphate synthase (EC 4.3.2.10). Genes: hisF (C6I21_08680, A0A2P6MH75)
  5-[(5-phospho-1-deoxy-D-ribulos-1-ylimino)methylamino]-1-(5-phospho-beta-D-ribosyl)imidazole-4-carboxamide + L-glutamine = D-erythro-1-(imidazol-4-yl)glycerol 3-phosphate + 5-amino-1-(5-phospho-beta-D-ribosyl)imidazole-4-carboxamide + L-glutamate + H(+) [RHEA:24793]
Step 5 of 9: imidazole glycerol-phosphate synthase (EC 4.3.2.10); glutaminase (EC 3.5.1.2). Genes: hisH (C6I21_08690, A0A2P6MH36)
  5-[(5-phospho-1-deoxy-D-ribulos-1-ylimino)methylamino]-1-(5-phospho-beta-D-ribosyl)imidazole-4-carboxamide + L-glutamine = D-erythro-1-(imidazol-4-yl)glycerol 3-phosphate + 5-amino-1-(5-phospho-beta-D-ribosyl)imidazole-4-carboxamide + L-glutamate + H(+) [RHEA:24793]
  L-glutamine + H2O = L-glutamate + NH4(+) [RHEA:15889]
Step 6 of 9: imidazoleglycerol-phosphate dehydratase (EC 4.2.1.19). Genes: hisB (C6I21_08695, A0A2P6MH42)
  D-erythro-1-(imidazol-4-yl)glycerol 3-phosphate = 3-(imidazol-4-yl)-2-oxopropyl phosphate + H2O [RHEA:11040]
Step 7 of 9: histidinol-phosphate transaminase (EC 2.6.1.9). Genes: hisC (C6I21_02545, A0A2P6MKJ8)
  L-histidinol phosphate + 2-oxoglutarate = 3-(imidazol-4-yl)-2-oxopropyl phosphate + L-glutamate [RHEA:23744]
Step 8 of 9: histidinol-phosphatase (EC 3.1.3.15). Genes: C6I21_15870 (A0A2P6MD86)
  L-histidinol phosphate + H2O = L-histidinol + phosphate [RHEA:14465]
Step 9 of 9: histidinol dehydrogenase (EC 1.1.1.23). Genes: hisD (C6I21_08700, A0A2P6MH34)
  L-histidinol + 2 NAD(+) + H2O = L-histidine + 2 NADH + 3 H(+) [RHEA:20641]

Not placed at a step:
Other members. Genes: hisZ (C6I21_08710, A0A2P6MH30)
